Organism: Rhodanobacter denitrificans. Proteins placed by automatic annotation (unreviewed entries).

Sub-pathway: 7,8-diaminononanoate from 8-amino-7-oxononanoate (SAM route)
Step 1 of 1: adenosylmethionine--8-amino-7-oxononanoate transaminase (EC 2.6.1.62). Genes: bioA (R2APBS1_0869, M4NDS5), bioA (DEO45_13490, A0A368KB32)
  (8S)-8-amino-7-oxononanoate + S-adenosyl-L-methionine = S-adenosyl-4-methylsulfanyl-2-oxobutanoate + (7R,8S)-7,8-diammoniononanoate [RHEA:16861]

Sub-pathway: biotin from 7,8-diaminononanoate
Step 1 of 2: dethiobiotin synthase (EC 6.3.3.3). Genes: bioD (R2APBS1_0265, M4NHZ7), bioD (DEO45_12460, A0A368KBX3)
  (7R,8S)-7,8-diammoniononanoate + CO2 + ATP = (4R,5S)-dethiobiotin + ADP + phosphate + 3 H(+) [RHEA:15805]
Step 2 of 2: biotin synthase (EC 2.8.1.6). Genes: bioB (R2APBS1_3668, M4NM38), bioB (DEO45_09850, A0A368KC23)
  (4R,5S)-dethiobiotin + (sulfur carrier)-SH + 2 reduced [2Fe-2S]-[ferredoxin] + 2 S-adenosyl-L-methionine = (sulfur carrier)-H + biotin + 2 5'-deoxyadenosine + 2 L-methionine + 2 oxidized [2Fe-2S]-[ferredoxin] [RHEA:22060]

Not placed at a step:
Member: malonyl-[acyl-carrier protein] O-methyltransferase (EC 2.1.1.197). Genes: bioC (R2APBS1_3672, M4NKX6), bioC (DEO45_09830, A0A368KE68)
  malonyl-[ACP] + S-adenosyl-L-methionine = malonyl-[ACP] methyl ester + S-adenosyl-L-homocysteine [RHEA:17105]
Member: 8-amino-7-oxononanoate synthase (EC 2.3.1.47). Genes: bioF (R2APBS1_3669, M4NIJ6), bioF (DEO45_09845, A0A368KC11)
  6-carboxyhexanoyl-[ACP] + L-alanine + H(+) = (8S)-8-amino-7-oxononanoate + holo-[ACP] + CO2 [RHEA:42288]
Member: pimeloyl-[acyl-carrier protein] methyl ester esterase (EC 3.1.1.85). Genes: bioH (DEO45_09835, A0A368KBZ9)
  6-carboxyhexanoyl-[ACP] methyl ester + H2O = 6-carboxyhexanoyl-[ACP] + methanol + H(+) [RHEA:42700]

Pathway: biotin biosynthesis (cofactor biosynthesis) in Rhodanobacter denitrificans.
